Organism: Camelina sativa

Inferred computationally, by protein orthology, from the curated rice pathway; names of forms and residue numbers follow that pathway's proteins.

Steps:

1. glutathione synthetase
Reaction: gGluCys + ATP + Gly -> GSH + Pi + ADP
Takes place in: cytosol
Catalysed by: Homologues of glutathione synthetase (LOC_OS12G34380.1), glutathione synthase activity (EC 6.3.2.3)
Where:
  gGluCys = L-gamma-glutamyl-L-cysteinate(1-)
  Gly = glycine zwitterion
  GSH = glutathionate(1-)
  Homologues of glutathione synthetase (LOC_OS12G34380.1) = any of Csa13g036490, Csa08g028310, Csa20g055790

Genes (3): Csa08g028310, Csa13g036490, Csa20g055790

Pathway: Glutathione biosynthesis
Plant Reactome R-CST-1119483

Part of: Cofactor biosyntheses